A KEGG organism pathway
Organism: Comamonas testosteroni TK102 (Prokaryotes > Bacteria > Betaproteobacteria > Comamonas)
Projected from a reference pathway through KEGG orthologs, so not all of it need apply to this organism.
Only part of this genome's gene assignments is listed here.

[Genes]
- dnaK (O987_05605): molecular chaperone DnaK [K04043]
- groEL (O987_03510): chaperonin GroEL [K04077; EC 5.6.1.7]
- O987_25680: molecular chaperone HtpG [K04079]
- O987_13930: glutathione-specific gamma-glutamylcyclotransferase [K07232; EC 4.3.2.7]

The pathway described above: Integrated stress response (ISR) signaling pathway - Comamonas testosteroni TK102
KEGG pathway ctes04156
Class: Cellular Processes > Cell growth and death
